Tetrahydrofolate biosynthesis in Thermoanaerobacterium thermosaccharolyticum DSM 571

Class: Cofactor biosynthesis. Proteins placed by automatic annotation (unreviewed entries).

Sub-pathway: 2-amino-4-hydroxy-6-hydroxymethyl-7,8-dihydropteridine diphosphate from 7,8-dihydroneopterin triphosphate
Step 4 of 4: 2-amino-4-hydroxy-6-hydroxymethyldihydropteridine diphosphokinase (EC 2.7.6.3). Genes: Tthe_0383 (D9TRD2)
  6-hydroxymethyl-7,8-dihydropterin + ATP = (7,8-dihydropterin-6-yl)methyl diphosphate + AMP + H(+) [RHEA:11412]

Sub-pathway: 7,8-dihydrofolate from 2-amino-4-hydroxy-6-hydroxymethyl-7,8-dihydropteridine diphosphate and 4-aminobenzoate
Step 1 of 2: dihydropteroate synthase (EC 2.5.1.15). Genes: Tthe_0382 (D9TRD1)
  (7,8-dihydropterin-6-yl)methyl diphosphate + 4-aminobenzoate = 7,8-dihydropteroate + diphosphate [RHEA:19949]
